Isoprenoid biosynthesis in Chondrinema litorale WSW3-B12

Genome GCF_026250525.1 (Bacteroidota); 12 of 18 orthologous groups present.

- GlpA, Glycerol-3-phosphate dehydrogenase (COG0578; EC 1.1.5.3): OQ292_RS14090 (WP_284682777.1, 553 aa)
  a quinone + sn-glycerol 3-phosphate = dihydroxyacetone phosphate + a quinol
- GpsA, Glycerol-3-phosphate dehydrogenase (COG0240; EC 1.1.1.94): OQ292_RS03320 (WP_284684626.1, 333 aa)
  (1) sn-glycerol 3-phosphate + NAD(+) = dihydroxyacetone phosphate + NADH + H(+). (2) sn-glycerol 3-phosphate + NADP(+) = dihydroxyacetone phosphate + NADPH + H(+)
- HMG1, Hydroxymethylglutaryl-CoA reductase (COG1257; EC 1.1.1.34): OQ292_RS12520 (WP_284682471.1, 515 aa)
  (R)-mevalonate + 2 NADP(+) + CoA = (3S)-3-hydroxy-3-methylglutaryl-CoA + 2 NADPH + 2 H(+)
- ERG12, Mevalonate kinase (COG1577; EC 2.7.1.36): OQ292_RS00180 (WP_284684025.1, 331 aa)
  (R)-mevalonate + ATP = (R)-5-phosphomevalonate + ADP + H(+)
- LldD, Isopentenyl-diphosphate delta-isomerase (COG1304; EC 5.3.3.2): OQ292_RS26625 (WP_284687348.1, 394 aa)
  isopentenyl diphosphate = dimethylallyl diphosphate
- Dxr, 1-deoxy-D-xylulose 5-phosphate reductoisomerase (COG0743; EC 1.1.1.267): OQ292_RS07490 (WP_284685432.1, 384 aa)
  2-C-methyl-D-erythritol 4-phosphate + NADP(+) = 1-deoxy-D-xylulose 5-phosphate + NADPH + H(+)
- IspA, Geranylgeranyl pyrophosphate synthase (COG0142; EC 2.5.1.10): OQ292_RS04820 (WP_284684919.1, 325 aa), OQ292_RS04975 (WP_284684950.1, 325 aa)
  isopentenyl diphosphate + (2E)-geranyl diphosphate = (2E,6E)-farnesyl diphosphate + diphosphate
- IspD, 2-C-methyl-D-erythritol 4-phosphate cytidylyltransferase (COG1211; EC 2.7.7.60): OQ292_RS16475 (WP_284683239.1, 227 aa)
  2-C-methyl-D-erythritol 4-phosphate + CTP + H(+) = 4-CDP-2-C-methyl-D-erythritol + diphosphate
- IspE, 4-diphosphocytidyl-2-C-methyl-D-erythritol 2-phosphate synthase (COG1947; EC 2.7.1.148): OQ292_RS17155 (WP_284683370.1, 268 aa)
  4-CDP-2-C-methyl-D-erythritol + ATP = 4-CDP-2-C-methyl-D-erythritol 2-phosphate + ADP + H(+)
- IspF, 2-C-methyl-D-erythritol 2,4-cyclodiphosphate synthase (COG0245; EC 4.6.1.12): OQ292_RS00485 (WP_284684080.1, 161 aa)
  4-CDP-2-C-methyl-D-erythritol 2-phosphate = 2-C-methyl-D-erythritol 2,4-cyclic diphosphate + CMP
- IspG, 4-hydroxy-3-methylbut-2-enyl diphosphate synthase IspG/GcpE (COG0821; EC 1.17.7.1;EC 1.17.7.3): OQ292_RS15985 (WP_284683143.1, 661 aa)
  (2E)-4-hydroxy-3-methylbut-2-enyl diphosphate + 2 oxidized [2Fe-2S]-[ferredoxin] + H2O = 2-C-methyl-D-erythritol 2,4-cyclic diphosphate + 2 reduced [2Fe-2S]-[ferredoxin] + H(+); (2E)-4-hydroxy-3-methylbut-2-enyl diphosphate + oxidized [flavodoxin] + H2O + 2 H(+) = 2-C-methyl-D-erythritol 2,4-cyclic diphosphate + reduced [flavodoxin]
- IspH, 4-Hydroxy-3-methylbut-2-enyl diphosphate reductase IspH (COG0761; EC 1.17.7.4): OQ292_RS08765 (WP_284685685.1, 281 aa), OQ292_RS19290 (WP_284683782.1, 298 aa)
  (1) isopentenyl diphosphate + 2 oxidized [2Fe-2S]-[ferredoxin] + H2O = (2E)-4-hydroxy-3-methylbut-2-enyl diphosphate + 2 reduced [2Fe-2S]-[ferredoxin] + 2 H(+). (2) dimethylallyl diphosphate + 2 oxidized [2Fe-2S]-[ferredoxin] + H2O = (2E)-4-hydroxy-3-methylbut-2-enyl diphosphate + 2 reduced [2Fe-2S]-[ferredoxin] + 2 H(+)
Not found in this genome: DAK1 (COG2376), GldA (COG0371), PksG (COG3425), ERG8 (COG3890), MVD1 (COG3407), Idi (COG1443)
